Molybdopterin biosynthesis in Pseudolysinimonas yzui

Class: Cofactor biosynthesis. Proteins placed by automatic annotation (unreviewed entries).

Member: molybdopterin molybdotransferase (EC 2.10.1.1). Genes: GCM10011600_16770 (A0A8J3GQY8), GCM10011600_07360 (A0A8J3LZ63)
  adenylyl-molybdopterin + molybdate = Mo-molybdopterin + AMP + H(+) [RHEA:35047]
Member: GTP 3',8-cyclase (EC 4.1.99.22). Genes: moaA (GCM10011600_16730, A0A8J3GQU2)
  GTP + AH2 + S-adenosyl-L-methionine = (8S)-3',8-cyclo-7,8-dihydroguanosine 5'-triphosphate + 5'-deoxyadenosine + L-methionine + A + H(+) [RHEA:49576]
Member: cyclic pyranopterin monophosphate synthase (EC 4.6.1.17). Genes: moaCB (GCM10011600_16760, A0A8J3GQS4)
  (8S)-3',8-cyclo-7,8-dihydroguanosine 5'-triphosphate = cyclic pyranopterin phosphate + diphosphate [RHEA:49580]
